Purine nucleoside salvage in Virgibacillus necropolis

Class: Purine metabolism. Proteins placed by automatic annotation (unreviewed entries).

Member: purine-nucleoside phosphorylase (EC 2.4.2.1). Genes: CFK40_10775 (A0A221MCN8)
  a purine 2'-deoxy-D-ribonucleoside + phosphate = a purine nucleobase + 2-deoxy-alpha-D-ribose 1-phosphate [RHEA:36431]
